One subsystem of EMBL GEMs Mycobacterium conspicuum DSM 44136, a genome-scale metabolic model of Mycobacterium conspicuum DSM 44136: 3 reactions and 7 genes.
The model file names no subsystems; reactions are grouped by the subsystem or pathway that their identifiers have in BiGG, VMH, KEGG or MetaCyc, so a group may be only a fragment of its pathway.

1. 4-hydroxybutanoyl-CoA dehydratase
   4-Hydroxybutanoyl-CoA -> H2O + Vinylacetyl-CoA  (cytosol)
   Genes: WP_085231026.1

2. R R  butanediol dehydrogenase, EC 1.1.1.4
   NAD+ + R R 2 3 Butanediol <-> H+ + NADH + R Acetoin  (cytosol)
   Genes: WP_085231415.1 or WP_085233468.1 or WP_085234019.1

3. HCO3 equilibration reaction, EC 4.2.1.1
   CO2 + H2O <-> H+ + Bicarbonate  (cytosol)
   Genes: WP_085230966.1 or WP_085233346.1 or WP_085235528.1 (can also be spontaneous)

Subsystem: Butanoate metabolism